Abscisate biosynthesis in Gossypium tomentosum

Class: Plant hormone biosynthesis. Proteins placed by automatic annotation (unreviewed entries).

Member: zeaxanthin epoxidase (EC 1.14.15.21). Genes: ES332_D11G221400v1 (A0A5D2IRY5), ES332_A11G218200v1 (A0A5D2NE96)
  all-trans-zeaxanthin + 4 reduced [2Fe-2S]-[ferredoxin] + 2 O2 + 4 H(+) = all-trans-violaxanthin + 4 oxidized [2Fe-2S]-[ferredoxin] + 2 H2O [RHEA:32443]
